TCA cycle in Pseudonocardia dioxanivorans CB1190
Subsystem of EMBL GEMs Pseudonocardia dioxanivorans CB1190, a genome-scale metabolic model of Pseudonocardia dioxanivorans CB1190. It holds 4 reactions and 9 genes.
The model file names no subsystems; reactions are grouped by the subsystem or pathway that their identifiers have in BiGG, VMH, KEGG or MetaCyc, so a group may be only a fragment of its pathway.

1. 2-oxoglutarate synthase (rev) (OOR3r), EC 1.2.7.3
   2-Oxoglutarate + CoA + H+ + Oxidized ferredoxin → CO2 + Succinyl-CoA + Reduced ferredoxin  (cytosol)

2. Pyruvate carboxylase (PC), EC 6.4.1.1
   ATP + Bicarbonate + Pyruvate → ADP + H+ + Oxaloacetate + Phosphate  (cytosol)
   Genes: WP_013675179.1 or WP_013676828.1 or WP_041760342.1 or (WP_013673718.1 and WP_013675154.1)

3. Pyruvate dehydrogenase (dihydrolipoamide dehydrogenase) reversible (PDHcr), EC 1.8.1.4
   NAD+ + Dihydrolipoamide → H+ + NADH + Lipoamide  (cytosol)
   Genes: WP_013675419.1 or WP_013676630.1 or (WP_013672353.1 and WP_013677313.1)

4. Oxoglutarate dehydrogenase (lipoamide) (AKGDa), EC 1.2.4.2
   2-Oxoglutarate + H+ + Lipoamide ⇌ CO2 + S Succinyldihydrolipoamide  (cytosol)